Organism: Anabas testudineus. Proteins placed by automatic annotation (unreviewed entries).

Sub-pathway: 5-amino-1-(5-phospho-D-ribosyl)imidazole from N(2)-formyl-N(1)-(5-phospho-D-ribosyl)glycinamide
Step 1 of 2: phosphoribosylformylglycinamidine synthase (EC 6.3.5.3). Genes: PFAS (A0A3Q1J1K8)
  N(2)-formyl-N(1)-(5-phospho-beta-D-ribosyl)glycinamide + L-glutamine + ATP + H2O = 2-formamido-N(1)-(5-O-phospho-beta-D-ribosyl)acetamidine + L-glutamate + ADP + phosphate + H(+) [RHEA:17129]
Step 2 of 2: phosphoribosylformylglycinamidine cyclo-ligase (EC 6.3.3.1); phosphoribosylamine--glycine ligase (EC 6.3.4.13); phosphoribosylglycinamide formyltransferase 1 (EC 2.1.2.2). Genes: GART (A0A3Q1IYA6)
  2-formamido-N(1)-(5-O-phospho-beta-D-ribosyl)acetamidine + ATP = 5-amino-1-(5-phospho-beta-D-ribosyl)imidazole + ADP + phosphate + H(+) [RHEA:23032]
  5-phospho-beta-D-ribosylamine + glycine + ATP = N(1)-(5-phospho-beta-D-ribosyl)glycinamide + ADP + phosphate + H(+) [RHEA:17453]
  N(1)-(5-phospho-beta-D-ribosyl)glycinamide + (6R)-10-formyltetrahydrofolate = N(2)-formyl-N(1)-(5-phospho-beta-D-ribosyl)glycinamide + (6S)-5,6,7,8-tetrahydrofolate + H(+) [RHEA:15053]

Sub-pathway: 5-amino-1-(5-phospho-D-ribosyl)imidazole-4-carboxamide from 5-amino-1-(5-phospho-D-ribosyl)imidazole-4-carboxylate
Step 2 of 2: adenylosuccinate lyase (EC 4.3.2.2). Genes: ADSL (A0A3Q1HMZ5)
  N(6)-(1,2-dicarboxyethyl)-AMP = fumarate + AMP [RHEA:16853]
  (2S)-2-[5-amino-1-(5-phospho-beta-D-ribosyl)imidazole-4-carboxamido]succinate = 5-amino-1-(5-phospho-beta-D-ribosyl)imidazole-4-carboxamide + fumarate [RHEA:23920]
Step 2 of 2: adenylosuccinate lyase (EC 4.3.2.2). Genes: ADSL (A0A3Q1HJ33)
  (2S)-2-[5-amino-1-(5-phospho-beta-D-ribosyl)imidazole-4-carboxamido]succinate = 5-amino-1-(5-phospho-beta-D-ribosyl)imidazole-4-carboxamide + fumarate [RHEA:23920]
  N(6)-(1,2-dicarboxyethyl)-AMP = fumarate + AMP [RHEA:16853]

Sub-pathway: IMP from 5-formamido-1-(5-phospho-D-ribosyl)imidazole-4-carboxamide
Step 1 of 1: IMP cyclohydrolase (EC 3.5.4.10); phosphoribosylaminoimidazolecarboxamide formyltransferase (EC 2.1.2.3). Genes: ATIC (A0A3Q1ILN4)
  IMP + H2O = 5-formamido-1-(5-phospho-D-ribosyl)imidazole-4-carboxamide [RHEA:18445]
  (6R)-10-formyltetrahydrofolate + 5-amino-1-(5-phospho-beta-D-ribosyl)imidazole-4-carboxamide = 5-formamido-1-(5-phospho-D-ribosyl)imidazole-4-carboxamide + (6S)-5,6,7,8-tetrahydrofolate [RHEA:22192]
  10-formyldihydrofolate + 5-amino-1-(5-phospho-beta-D-ribosyl)imidazole-4-carboxamide = 5-formamido-1-(5-phospho-D-ribosyl)imidazole-4-carboxamide + 7,8-dihydrofolate [RHEA:59144]

Sub-pathway: N(1)-(5-phospho-D-ribosyl)glycinamide from 5-phospho-alpha-D-ribose 1-diphosphate
Step 1 of 2: amidophosphoribosyltransferase (EC 2.4.2.14). Genes: PPAT (A0A3Q1IKD4)
  5-phospho-beta-D-ribosylamine + L-glutamate + diphosphate = 5-phospho-alpha-D-ribose 1-diphosphate + L-glutamine + H2O [RHEA:14905]

Not placed at a step:
Other members. Genes: ENSATEG00000015412.3 (A0A3Q1ISH2), GART (A0A7N6AIX4), PFAS (A0A7N6B2W5)

Pathway: IMP biosynthesis via de novo pathway (purine metabolism) in Anabas testudineus.
